L-methionine biosynthesis via salvage pathway in Planktothrix rubescens CCAP 1459/22

Class: Amino-acid biosynthesis. Proteins placed by automatic annotation (unreviewed entries).

Sub-pathway: S-methyl-5-thio-alpha-D-ribose 1-phosphate from S-methyl-5'-thioadenosine (phosphorylase route)
Step 1 of 1: S-methyl-5'-thioadenosine phosphorylase (EC 2.4.2.28). Genes: mtnP (PLAN_80014, A0A6J7ZTI6)
  S-methyl-5'-thioadenosine + phosphate = 5-(methylsulfanyl)-alpha-D-ribose 1-phosphate + adenine [RHEA:11852]

Sub-pathway: L-methionine from S-methyl-5-thio-alpha-D-ribose 1-phosphate
Step 1 of 6: S-methyl-5-thioribose-1-phosphate isomerase (EC 5.3.1.23). Genes: mtnA (PLAN_130143, A0A6J7ZJJ0)
  5-(methylsulfanyl)-alpha-D-ribose 1-phosphate = 5-(methylsulfanyl)-D-ribulose 1-phosphate [RHEA:19989]
Step 2 of 6: methylthioribulose 1-phosphate dehydratase (EC 4.2.1.109). Genes: mtnB (PLAN_60205, A0A6J7ZRB4)
  5-(methylsulfanyl)-D-ribulose 1-phosphate = 5-methylsulfanyl-2,3-dioxopentyl phosphate + H2O [RHEA:15549]
Step 5 of 6: acireductone dioxygenase (Fe(2+)-requiring) (EC 1.13.11.54); acireductone dioxygenase (Ni(2+)-requiring) (EC 1.13.11.53). Genes: mtnD (PLAN_60208, A0A6J7ZR04)
  1,2-dihydroxy-5-(methylsulfanyl)pent-1-en-3-one + O2 = 4-methylsulfanyl-2-oxobutanoate + formate + 2 H(+) [RHEA:24504]
  1,2-dihydroxy-5-(methylsulfanyl)pent-1-en-3-one + O2 = 3-(methylsulfanyl)propanoate + CO + formate + 2 H(+) [RHEA:14161]
